ecModel_batch (Yeast-Species-GEMs, ec_Schizosaccharomyces_pombe_GEM): Starch and sucrose metabolism
Organism: Schizosaccharomyces pombe
34 reactions and 24 genes.

1. alpha,alpha-trehalase (No1) (r_0193No1)
   H2O [vacuole] + trehalose [vacuole] + 1.6633e-06 prot_O42893 [cytoplasm] → 2 D-glucose [vacuole]
   Genes: NTH2 [TREA_SCHPO]

2. alpha-glucosidase (No1) (r_0198No1)
   H2O + maltose + 3.9179e-07 prot_Q9URX4 → 2 D-glucose  (cytoplasm)

3. hexokinase (D-glucose:ATP) (No1) (r_0534No1)
   ATP + D-glucose + 0.00016633 prot_Q09756 → ADP + D-glucose 6-phosphate + H+  (cytoplasm)

4. alpha,alpha-trehalose-phosphate synthase (UDP-forming) (arm) (arm_r_0195)
   D-glucose 6-phosphate + UDP-D-glucose → pmet_r_0195  (cytoplasm)
   Genes: (TPS1 [TPS1_SCHPO] and TPS2 [TPP1_SCHPO] and TSL1 [TPSY_SCHPO]) or (TPS1 [TPS1_SCHPO] and TPS2 [TPP1_SCHPO] and TPS3 [YMR261C])

5. alpha,alpha-trehalose-phosphate synthase (UDP-forming) (No1) (r_0195No1)
   pmet_r_0195 + 2.073e-05 prot_P40387 + 2.073e-05 prot_P78875 + 2.073e-05 prot_Q9UUI7 → alpha,alpha-trehalose 6-phosphate + H+ + UDP  (cytoplasm)
   Genes: TPS1 [TPS1_SCHPO] and TPS2 [TPP1_SCHPO] and TSL1 [TPSY_SCHPO]

6. trehalose-phosphatase (arm) (arm_r_1051)
   alpha,alpha-trehalose 6-phosphate + H2O → pmet_r_1051  (cytoplasm)
   Genes: (TPS1 [TPS1_SCHPO] and TPS2 [TPP1_SCHPO] and TSL1 [TPSY_SCHPO]) or (TPS1 [TPS1_SCHPO] and TPS2 [TPP1_SCHPO] and TPS3 [YMR261C])

7. trehalose-phosphatase (No1) (r_1051No1)
   2.073e-05 prot_P40387 + 2.073e-05 prot_P78875 + 2.073e-05 prot_Q9UUI7 + pmet_r_1051 → phosphate + trehalose  (cytoplasm)
   Genes: TPS1 [TPS1_SCHPO] and TPS2 [TPP1_SCHPO] and TSL1 [TPSY_SCHPO]

8. alpha,alpha-trehalase (r_0194), EC 3.2.1.28
   H2O + trehalose → 2 D-glucose  (cytoplasm)
   Genes: NTH1 [YDR001C]

9. trehalose-phosphatase (No2) (r_1051No2)
   2.073e-05 prot_P40387 + 2.073e-05 prot_P78875 + pmet_r_1051 → phosphate + trehalose  (cytoplasm)
   Genes: TPS1 [TPS1_SCHPO] and TPS2 [TPP1_SCHPO]

10. alpha,alpha-trehalose-phosphate synthase (UDP-forming) (No2) (r_0195No2)
   pmet_r_0195 + 2.073e-05 prot_P40387 + 2.073e-05 prot_P78875 → alpha,alpha-trehalose 6-phosphate + H+ + UDP  (cytoplasm)
   Genes: TPS1 [TPS1_SCHPO] and TPS2 [TPP1_SCHPO]

11. glucose-6-phosphate isomerase (No1) (r_0467No1)
   D-glucose 6-phosphate + 2.7778e-07 prot_P78917 → D-fructose 6-phosphate  (cytoplasm)
   Genes: PGI1 [G6PI_SCHPO]

12. glucose-6-phosphate isomerase (reversible) (No1) (r_0467_REVNo1)
   D-fructose 6-phosphate + 4.2735e-07 prot_P78917 → D-glucose 6-phosphate  (cytoplasm)
   Genes: PGI1 [G6PI_SCHPO]

13. phosphoglucomutase (No1) (r_0888No1)
   D-glucose 6-phosphate + 0.00037538 prot_O74374 → D-glucose 1-phosphate  (cytoplasm)
   Genes: PGM1 [PGM_SCHPO]

14. UTP-glucose-1-phosphate uridylyltransferase (No1) (r_1084No1)
   D-glucose 1-phosphate + H+ + UTP + 6.9444e-06 prot_O59819 → diphosphate + UDP-D-glucose  (cytoplasm)
   Genes: UGP1 [UGPA2_SCHPO]

15. glycogen (starch) synthase (r_0510), EC 2.4.1.11, 2.4.1.186
   H2O + UDP-D-glucose → glycogen + H+ + UDP  (cytoplasm)
   Genes: GLG1 [YKR058W] and GSY2 [YLR258W]

16. 1,3-beta-glucan synthase (arm) (arm_r_0005)
   UDP-D-glucose → pmet_r_0005  (cytoplasm)
   Genes: GSC2 [BGS3_SCHPO] or FKS3 [YMR306W] or (FKS1 [YLR342W] and ELO2 [ELOH1_SCHPO])

17. 1,3-beta-glucan synthase (No1) (r_0005No1)
   pmet_r_0005 [cytoplasm] + 5.3385e-06 prot_Q9P377 [cytoplasm] → (1->3)-beta-D-glucan [cell envelope] + H+ [cytoplasm] + UDP [cytoplasm]
   Genes: GSC2 [BGS3_SCHPO]

18. 1,3-beta-glucan synthase (No2) (r_0005No2)
   pmet_r_0005 [cytoplasm] + 5.8851e-06 prot_Q9UTF7 [cytoplasm] → (1->3)-beta-D-glucan [cell envelope] + H+ [cytoplasm] + UDP [cytoplasm]
   Genes: ELO2 [ELOH1_SCHPO]

19. UTP-glucose-1-phosphate uridylyltransferase (reversible) (No1) (r_1084_REVNo1)
   diphosphate + UDP-D-glucose + 4.3745e-05 prot_O59819 → D-glucose 1-phosphate + H+ + UTP  (cytoplasm)
   Genes: UGP1 [UGPA2_SCHPO]

20. phosphoglucomutase (reversible) (No1) (r_0888_REVNo1)
   D-glucose 1-phosphate + 0.00037538 prot_O74374 → D-glucose 6-phosphate  (cytoplasm)
   Genes: PGM1 [PGM_SCHPO]

21. exo-1,3-beta-glucan glucohydrase (arm) (arm_r_0370)
   (1->3)-beta-D-glucan + H2O → pmet_r_0370  (extracellular)
   Genes: BGL2 [BGL2_SCHPO] or EXG1 [EXG1_SCHPO] or DSE4 [ENG1_SCHPO] or SPR1 [YOR190W]

22. exo-1,3-beta-glucan glucohydrase (No1) (r_0370No1)
   pmet_r_0370 [extracellular] + 1.7693e-06 prot_O13990 [cytoplasm] → D-glucose [extracellular]
   Genes: BGL2 [BGL2_SCHPO]

23. exo-1,3-beta-glucan glucohydrase (No2) (r_0370No2)
   pmet_r_0370 [extracellular] + 1.7693e-06 prot_Q9URU6 [cytoplasm] → D-glucose [extracellular]
   Genes: EXG1 [EXG1_SCHPO]

24. exo-1,3-beta-glucan glucohydrase (No3) (r_0370No3)
   pmet_r_0370 [extracellular] + 3.8543e-08 prot_Q9UT45 [cytoplasm] → D-glucose [extracellular]
   Genes: DSE4 [ENG1_SCHPO]

25. glucan 1,4-alpha-glucosidase, vacuole (No1) (r_0464No1)
   glycogen [vacuole] + H2O [vacuole] + 8.4688e-07 prot_O60087 [cytoplasm] → D-glucose [vacuole]
   Genes: SGA1 [AMYG_SCHPO]

26. hexokinase (D-fructose:ATP) (No1) (r_0533No1)
   ATP + D-fructose + 4.4587e-06 prot_Q09756 → ADP + D-fructose 6-phosphate + H+  (cytoplasm)
   Genes: HXK2 [HXK1_SCHPO]

27. hexokinase (D-mannose:ATP) (No1) (r_0535No1)
   ATP + D-mannose + 4.4587e-06 prot_Q09756 → ADP + D-mannose 6-phosphate + H+  (cytoplasm)
   Genes: HXK2 [HXK1_SCHPO]

28. sucrose hydrolyzing enxyme (No1) (r_1024No1)
   H2O [extracellular] + sucrose [extracellular] + 8.0985e-08 prot_O42878 [cytoplasm] → D-fructose [extracellular] + D-glucose [extracellular]
   Genes: SUC2 [INVX_SCHPO]

29. phosphopentomutase (arm) (arm_r_0907)
   alpha-D-ribose 1-phosphate(2-) → pmet_r_0907  (cytoplasm)
   Genes: PGM1 [PGM_SCHPO] or PGM2 [YMR105C] or PRM15 [PGM3_SCHPO]

30. phosphopentomutase (No1) (r_0907No1)
   0.00037538 prot_O74374 + pmet_r_0907 → ribose-5-phosphate  (cytoplasm)
   Genes: PGM1 [PGM_SCHPO]

31. phosphopentomutase (reversible) (arm) (arm_r_0907_REV)
   ribose-5-phosphate → pmet_r_0907_REV  (cytoplasm)
   Genes: PGM1 [PGM_SCHPO] or PGM2 [YMR105C] or PRM15 [PGM3_SCHPO]

32. phosphopentomutase (reversible) (No1) (r_0907_REVNo1)
   0.00037538 prot_O74374 + pmet_r_0907_REV → alpha-D-ribose 1-phosphate(2-)  (cytoplasm)
   Genes: PGM1 [PGM_SCHPO]

33. phosphopentomutase (reversible) (No2) (r_0907_REVNo2)
   1.6057e-06 prot_O74478 + pmet_r_0907_REV → alpha-D-ribose 1-phosphate(2-)  (cytoplasm)
   Genes: PRM15 [PGM3_SCHPO]

34. phosphopentomutase (No2) (r_0907No2)
   pmet_r_0907 + 1.6057e-06 prot_O74478 → ribose-5-phosphate  (cytoplasm)
   Genes: PRM15 [PGM3_SCHPO]

Genes: NTH1, GLG1, GSY2, GSC2, FKS3, FKS1, ELO2, NTH2, TPS1, TPS2, TSL1, TPS3, BGL2, EXG1, DSE4, SPR1, SGA1, PGI1, HXK2, PGM1, PGM2, PRM15, SUC2, UGP1